D-alanine biosynthesis in Criibacterium bergeronii

Class: Amino-acid biosynthesis. Proteins placed by automatic annotation (unreviewed entries).

Sub-pathway: D-alanine from L-alanine
Step 1 of 1: alanine racemase (EC 5.1.1.1). Genes: alr (BBG48_000725, A0A371IP56)
  L-alanine = D-alanine [RHEA:20249]
